Organism: Erigeron canadensis
Source: MapMan bin assignment (PLAZA 5.0)

Genes assigned to this bin (2):
- ECA238G0453
- ECA248G3632

MapMan bin: Lipid metabolism > fatty acid biosynthesis > endoplasmic reticulum-localized fatty acid elongase (FAE) system > very long chain fatty acid elongation > catalytic protein (CER2)
Identifier: 5.1.6.2.1
Parent bin: Lipid metabolism > fatty acid biosynthesis > endoplasmic reticulum-localized fatty acid elongase (FAE) system > very long chain fatty acid elongation
